One subsystem of EMBL GEMs Roseovarius halotolerans CECT 8110, a genome-scale metabolic model of Roseovarius halotolerans CECT 8110: 11 reactions and 8 genes.
The model file names no subsystems; reactions are grouped by the subsystem or pathway that their identifiers have in BiGG, VMH, KEGG or MetaCyc, so a group may be only a fragment of its pathway.

1. Murein D,D-carboxypeptidase (murein5p3p) (periplasm), EC 3.4.16.4
   H2O + Two linked disacharide pentapeptide and tripeptide murein units (uncrosslinked, middle of chain) => D-Alanine + Two linked disacharide tetrapeptide and tripeptide murein units (uncrosslinked, middle of chain)  (periplasm)
   Genes: WP_085815900.1 or WP_085816133.1 or WP_085818735.1

2. Murein polymerizing transglycosylase
   2 Undecaprenyl-diphospho-N-acetylmuramoyl-(N-acetylglucosamine)-L-ala-D-glu-meso-2,6-diaminopimeloyl-D-ala-D-ala [cytosol] => 2 H+ [cytosol] + 2 Undecaprenyl diphosphate [cytosol] + Two linked disacharide pentapeptide murein units (uncrosslinked, middle of chain) [periplasm]
   Genes: WP_085816599.1 or WP_085817989.1 or WP_085818811.1

3. Murein crosslinking transpeptidase 1A:(A2pm->D-ala) (periplasm)
   Two linked disacharide pentapeptide murein units (uncrosslinked, middle of chain) => D-Alanine + Two disacharide linked murein units, pentapeptide crosslinked tetrapeptide (A2pm->D-ala) (middle of chain)  (periplasm)
   Genes: WP_085817989.1 or WP_085818671.1

4. Murein D,D-carboxypeptidase (murein5px4p) (periplasm), EC 3.4.16.4
   H2O + Two disacharide linked murein units, pentapeptide crosslinked tetrapeptide (A2pm->D-ala) (middle of chain) => D-Alanine + Two disacharide linked murein units, tetrapeptide corsslinked tetrapeptide (A2pm->D-ala) (middle of chain)  (periplasm)
   Genes: WP_085815900.1 or WP_085816133.1 or WP_085818735.1

5. Murein crosslinking transpeptidase 1B:(A2pm->A2pm) (periplasm)
   Two linked disacharide pentapeptide murein units (uncrosslinked, middle of chain) => D-Alanyl-D-alanine + Two disacharide linked murein units, pentapeptide corsslinked tripeptide (A2pm->A2pm) (middle of chain)  (periplasm)
   Genes: WP_085818671.1

6. Murein L,D-carboxypeptidase (murein5px3p) (periplasm), EC 3.4.17.13
   H2O + Two disacharide linked murein units, pentapeptide corsslinked tripeptide (A2pm->A2pm) (middle of chain) => D-Alanyl-D-alanine + Two disacharide linked murein units, tripeptide crosslinked tripeptide (A2pm->A2pm) (middle of chain)  (periplasm)

7. Murein D,D-carboxypeptidase (murein5p5p) (periplasm), EC 3.4.16.4
   H2O + Two linked disacharide pentapeptide murein units (uncrosslinked, middle of chain) => D-Alanine + Two linked disacharide pentapeptide and tetrapeptide murein units (uncrosslinked, middle of chain)  (periplasm)
   Genes: WP_085815900.1 or WP_085816133.1 or WP_085818735.1

8. Murein D,D-carboxypeptidase (murein5p4p) (periplasm), EC 3.4.16.4
   H2O + Two linked disacharide pentapeptide and tetrapeptide murein units (uncrosslinked, middle of chain) => D-Alanine + Two linked disacharide tetrapeptide murein units (uncrosslinked, middle of chain)  (periplasm)
   Genes: WP_085815900.1 or WP_085816133.1 or WP_085818735.1

9. Murein polymerizing transglycosylase 2 (three linked units)
   Undecaprenyl-diphospho-N-acetylmuramoyl-(N-acetylglucosamine)-L-ala-D-glu-meso-2,6-diaminopimeloyl-D-ala-D-ala [cytosol] + Two linked disacharide pentapeptide murein units (uncrosslinked, middle of chain) [periplasm] => H+ [cytosol] + Undecaprenyl diphosphate [cytosol] + Three linked disacharide pentapeptide murein units (uncrosslinked, middle of chain) [periplasm]
   Genes: WP_085817730.1

10. Murein crosslinking transpeptidase 1A:(A2pm->D-ala) (periplasm)
   Three linked disacharide pentapeptide murein units (uncrosslinked, middle of chain) => 2 D-Alanine + Three disacharide linked murein units (pentapeptide crosslinked tetrapeptide (A2pm->D-ala) tetrapeptide corsslinked tetrapeptide (A2pm->D-ala)) (middle of chain)  (periplasm)
   Genes: WP_085817989.1 or WP_085818671.1

11. Murein D,D-carboxypeptidase (murein5px4px4p) (periplasm), EC 3.4.16.4
   H2O + Three disacharide linked murein units (pentapeptide crosslinked tetrapeptide (A2pm->D-ala) tetrapeptide corsslinked tetrapeptide (A2pm->D-ala)) (middle of chain) => D-Alanine + Three disacharide linked murein units (tetrapeptide crosslinked tetrapeptide (A2pm->D-ala) & tetrapeptide corsslinked tetrapeptide (A2pm->D-ala)) (middle of chain)  (periplasm)
   Genes: WP_085815900.1 or WP_085816133.1 or WP_085818735.1

Genes: WP_085817989.1, WP_085818671.1, WP_085815900.1, WP_085816133.1, WP_085818735.1, WP_085816599.1, WP_085818811.1, WP_085817730.1

Subsystem: Murein Biosynthesis